Pathway: Bacterial chemotaxis - Nitrosotalea devaniterrae
KEGG pathway ndv02030
Organism: Nitrosotalea devaniterrae (Prokaryotes > Archaea > Nitrososphaerota > Nitrosotalea)
Genes are placed on KEGG's reference pathway by orthology. The organism may not use every step.
Class: Cellular Processes > Cell motility

[Interactions and regulation (reference wiring, genes placed by orthology)]
- cheA activates cheY group (cheY, ccdB, NDEV_0433 [cheY], NDEV_1395 [cheY]) and cheB by phosphorylation.
- cheB activates and inhibits NDEV_0995 [mcp] by demethylation.
- NDEV_0995 [mcp] activates the complex of cheW + cheA.
- cheY group dissociates from cheC.
- cheC binds cheD.
- cheD activates NDEV_0995 [mcp].
- cheR activates and inhibits NDEV_0995 [mcp] by methylation.

[Genes]
- NDEV_0995: conserved exported protein of unknown function [K03406]
- cheA (NDEV_0999): Chemotaxis histidine kinase CheA [K03407; EC 2.7.13.3]
- cheW (NDEV_0996): Chemotaxis protein CheW [K03408]
- NDEV_0433: CheY-like receiver [K03413]
- cheY (NDEV_0739): Chemotaxis protein CheY [K03413]
- cheY (NDEV_0997): Chemotaxis response regulator CheY [K03413]
- ccdB (NDEV_1002): Protein CcdB [K03413]
- NDEV_1395: CheY-like receiver [K03413]
- cheC (NDEV_1000): Putative chemotaxis protein CheC [K03410]
- cheC (NDEV_1003): Putative chemotaxis protein CheC [K03410]
- cheB (NDEV_0998): Chemotaxis response regulator protein-glutamate methylesterase [K03412; EC 3.1.1.61, 3.5.1.44]
- cheD (NDEV_1004): putative chemoreceptor glutamine deamidase CheD [K03411; EC 3.5.1.44]
- cheR (NDEV_1001): CheR chemotaxis protein methyltransferase [K00575; EC 2.1.1.80]
